A KEGG organism pathway
Organism: Levilactobacillus zymae (Prokaryotes > Bacteria > Bacilli > Levilactobacillus)
Projected from a reference pathway through KEGG orthologs, so not all of it need apply to this organism.

## Reactions
- L-Methionine => S-Adenosyl-L-methionine. Orthophosphate + Diphosphate + S-Adenosyl-L-methionine <=> ATP + L-Methionine + H2O (R00177, EC 2.5.1.6). Catalysed by S-adenosylmethionine synthetase: LZ3411_0880.
- cis-beta-D-Glucosyl-2-hydroxycinnamate => cis-2-Hydroxycinnamate. cis-beta-D-Glucosyl-2-hydroxycinnamate + H2O <=> cis-2-Hydroxycinnamate + D-Glucose (R04998, EC 3.2.1.21). Catalysed by beta-glucosidase: LZ3411_1981.

The pathway described above: Biosynthesis of various plant secondary metabolites - Levilactobacillus zymae
KEGG pathway lzy00999
Class: Metabolism > Biosynthesis of other secondary metabolites
